Purine metabolism - Streptomyces cinnabarinus
KEGG pathway scir00230
Organism: Streptomyces cinnabarinus (Prokaryotes > Bacteria > Actinomycetota > Streptomyces)
The steps and any description are KEGG's general ones. This genome's genes are matched to them by orthology.
Class: Metabolism > Nucleotide metabolism

[De novo purine biosynthesis, PRPP + glutamine => IMP (module M00048, complete in this genome)]
Step 1: 5-Phospho-alpha-D-ribose 1-diphosphate + L-Glutamine => 5-Phosphoribosylamine. 5-Phosphoribosylamine + Diphosphate + L-Glutamate <=> L-Glutamine + 5-Phospho-alpha-D-ribose 1-diphosphate + H2O (R01072, EC 2.4.2.14). Catalysed by amidophosphoribosyltransferase: purF (STRCI_003953).
Step 2: 5-Phosphoribosylamine => 5'-Phosphoribosylglycinamide. ATP + 5-Phosphoribosylamine + Glycine <=> ADP + Orthophosphate + 5'-Phosphoribosylglycinamide (R04144, EC 6.3.4.13). Catalysed by phosphoribosylamine---glycine ligase: purD (STRCI_003972).
Step 3: 5'-Phosphoribosylglycinamide => 5'-Phosphoribosyl-N-formylglycinamide. 10-Formyltetrahydrofolate + 5'-Phosphoribosylglycinamide <=> Tetrahydrofolate + 5'-Phosphoribosyl-N-formylglycinamide (R04325, EC 2.1.2.2). Catalysed by phosphoribosylglycinamide formyltransferase 1: purN (STRCI_004970).
Step 4: 5'-Phosphoribosyl-N-formylglycinamide => 2-(Formamido)-N1-(5'-phosphoribosyl)acetamidine. ATP + 5'-Phosphoribosyl-N-formylglycinamide + L-Glutamine + H2O <=> ADP + Orthophosphate + 2-(Formamido)-N1-(5'-phosphoribosyl)acetamidine + L-Glutamate (R04463, EC 6.3.5.3). Catalysed by phosphoribosylformylglycinamidine synthase subunit PurS: purS (STRCI_003960); phosphoribosylformylglycinamidine synthase subunit PurQ / glutaminase: purQ (STRCI_003959); phosphoribosylformylglycinamidine synthase subunit PurL: purL (STRCI_003958).
Step 5: 2-(Formamido)-N1-(5'-phosphoribosyl)acetamidine => Aminoimidazole ribotide. ATP + 2-(Formamido)-N1-(5'-phosphoribosyl)acetamidine <=> ADP + Orthophosphate + Aminoimidazole ribotide (R04208, EC 6.3.3.1). Catalysed by phosphoribosylformylglycinamidine cyclo-ligase: purM (STRCI_003952).
Step 6: Aminoimidazole ribotide => 5-Carboxyamino-1-(5-phospho-D-ribosyl)imidazole. ATP + Aminoimidazole ribotide + HCO3- <=> ADP + Orthophosphate + 5-Carboxyamino-1-(5-phospho-D-ribosyl)imidazole (R07404, EC 6.3.4.18). Catalysed by 5-(carboxyamino)imidazole ribonucleotide synthase: STRCI_003412.
Step 7: 5-Carboxyamino-1-(5-phospho-D-ribosyl)imidazole <=> 1-(5-Phospho-D-ribosyl)-5-amino-4-imidazolecarboxylate (R07405, EC 5.4.99.18). Catalysed by 5-(carboxyamino)imidazole ribonucleotide mutase: purE (STRCI_003411).
Step 8: 1-(5-Phospho-D-ribosyl)-5-amino-4-imidazolecarboxylate <=> 1-(5'-Phosphoribosyl)-5-amino-4-(N-succinocarboxamide)-imidazole. ATP + 1-(5-Phospho-D-ribosyl)-5-amino-4-imidazolecarboxylate + L-Aspartate <=> ADP + Orthophosphate + 1-(5'-Phosphoribosyl)-5-amino-4-(N-succinocarboxamide)-imidazole (R04591, EC 6.3.2.6). Catalysed by phosphoribosylaminoimidazole-succinocarboxamide synthase: STRCI_003969.
Step 9: 1-(5'-Phosphoribosyl)-5-amino-4-(N-succinocarboxamide)-imidazole <=> 1-(5'-Phosphoribosyl)-5-amino-4-imidazolecarboxamide. 1-(5'-Phosphoribosyl)-5-amino-4-(N-succinocarboxamide)-imidazole <=> Fumarate + 1-(5'-Phosphoribosyl)-5-amino-4-imidazolecarboxamide (R04559, EC 4.3.2.2). Catalysed by adenylosuccinate lyase: purB (STRCI_001184), purB (STRCI_003004).
Step 10: 1-(5'-Phosphoribosyl)-5-amino-4-imidazolecarboxamide => 1-(5'-Phosphoribosyl)-5-formamido-4-imidazolecarboxamide. 10-Formyltetrahydrofolate + 1-(5'-Phosphoribosyl)-5-amino-4-imidazolecarboxamide <=> Tetrahydrofolate + 1-(5'-Phosphoribosyl)-5-formamido-4-imidazolecarboxamide (R04560, EC 2.1.2.3). Catalysed by phosphoribosylaminoimidazolecarboxamide formyltransferase / IMP cyclohydrolase: purH (STRCI_004971).
Step 11: 1-(5'-Phosphoribosyl)-5-formamido-4-imidazolecarboxamide <=> IMP. IMP + H2O <=> 1-(5'-Phosphoribosyl)-5-formamido-4-imidazolecarboxamide (R01127, EC 3.5.4.10). Catalysed by phosphoribosylaminoimidazolecarboxamide formyltransferase / IMP cyclohydrolase: purH.

[Guanine ribonucleotide biosynthesis, IMP => GDP,GTP (module M00050, complete in this genome)]
Step 1: IMP => Xanthosine 5'-phosphate. IMP + NAD+ + H2O <=> Xanthosine 5'-phosphate + NADH + H+ (R01130, EC 1.1.1.205). Catalysed by IMP dehydrogenase: guaB (STRCI_004921), STRCI_004922, STRCI_008371.
Step 2: Xanthosine 5'-phosphate => GMP. ATP + Xanthosine 5'-phosphate + Ammonia <=> AMP + Diphosphate + GMP (R01230, EC 6.3.5.2). Catalysed by GMP synthase (glutamine-hydrolysing): guaA (STRCI_004936). Alternatively: ATP + Xanthosine 5'-phosphate + L-Glutamine + H2O <=> AMP + Diphosphate + GMP + L-Glutamate (R01231, EC 6.3.5.2). Catalysed by GMP synthase (glutamine-hydrolysing): guaA.
Step 3: GMP <=> GDP. ATP + GMP <=> ADP + GDP (R00332, EC 2.7.4.8). Catalysed by guanylate kinase: gmk (STRCI_001525).
Step 4: GDP <=> GTP. ATP + GDP <=> ADP + GTP (R00330, EC 2.7.4.6). Catalysed by nucleoside-diphosphate kinase: ndk (STRCI_002899).

[Adenine ribonucleotide biosynthesis, IMP => ADP,ATP (module M00049, complete in this genome)]
Step 1: IMP => N6-(1,2-Dicarboxyethyl)-AMP. GTP + IMP + L-Aspartate <=> GDP + Orthophosphate + N6-(1,2-Dicarboxyethyl)-AMP (R01135, EC 6.3.4.4). Catalysed by adenylosuccinate synthase: STRCI_004401.
Step 2: N6-(1,2-Dicarboxyethyl)-AMP => AMP. N6-(1,2-Dicarboxyethyl)-AMP <=> Fumarate + AMP (R01083, EC 4.3.2.2). Catalysed by adenylosuccinate lyase: purB.
Step 3: AMP <=> ADP. ATP + AMP <=> 2 ADP (R00127, EC 2.7.4.3). Catalysed by adenylate kinase: STRCI_000648, STRCI_004868.
Step 4: ADP <=> ATP. ATP + NDP <=> ADP + Nucleoside triphosphate (R00331, EC 2.7.4.6). Catalysed by nucleoside-diphosphate kinase: ndk.

[Deoxyribonucleotide biosynthesis, ADP/GDP/CDP/UDP => dATP/dGTP/dCTP/dUTP (module M00053, complete in this genome)]
Step 1: ADP => dADP. dADP + Thioredoxin disulfide + H2O <=> Thioredoxin + ADP (R02017, EC 1.17.4.1). Catalysed by ribonucleoside-diphosphate reductase alpha chain: STRCI_005420, STRCI_005992; ribonucleoside-diphosphate reductase beta chain: STRCI_005419.
Step 2: dADP <=> dATP. ATP + dADP <=> ADP + dATP (R01137, EC 2.7.4.6). Catalysed by nucleoside-diphosphate kinase: ndk.
Step 3: New starting compound: GDP => dGDP. dGDP + Thioredoxin disulfide + H2O <=> GDP + Thioredoxin (R02019, EC 1.17.4.1). Catalysed by ribonucleoside-diphosphate reductase alpha chain: STRCI_005420, STRCI_005992; ribonucleoside-diphosphate reductase beta chain: STRCI_005419.
Step 4: dGDP <=> dGTP. ATP + dGDP <=> ADP + dGTP (R01857, EC 2.7.4.6). Catalysed by nucleoside-diphosphate kinase: ndk.
Step 5: New starting compound: CDP => dCDP. dCDP + Thioredoxin disulfide + H2O <=> Thioredoxin + CDP (R02024, EC 1.17.4.1). Catalysed by ribonucleoside-diphosphate reductase alpha chain: STRCI_005420, STRCI_005992; ribonucleoside-diphosphate reductase beta chain: STRCI_005419.
Step 6: dCDP => dCTP. ATP + dCDP <=> ADP + dCTP (R02326, EC 2.7.4.6). Catalysed by nucleoside-diphosphate kinase: ndk.
Step 7: New starting compound: UDP => dUDP. dUDP + Thioredoxin disulfide + H2O <=> Thioredoxin + UDP (R02018, EC 1.17.4.1). Catalysed by ribonucleoside-diphosphate reductase alpha chain: STRCI_005420, STRCI_005992; ribonucleoside-diphosphate reductase beta chain: STRCI_005419.
Step 8: dUDP => dUTP. ATP + dUDP <=> ADP + dUTP (R02331, EC 2.7.4.6). Catalysed by nucleoside-diphosphate kinase: ndk.

[Purine degradation, xanthine => urea (module M00546, partly present)]
Step 1: Xanthine => Urate. Reaction R02103 or R02107. No gene is listed for this step.
Step 2: Urate => 5-Hydroxyisourate. Urate + Oxygen + H2O <=> 5-Hydroxyisourate + Hydrogen peroxide (R02106, EC 1.7.3.3). Catalysed by urate oxidase: pucL (STRCI_006464).
Step 3: 5-Hydroxyisourate => 5-Hydroxy-2-oxo-4-ureido-2,5-dihydro-1H-imidazole-5-carboxylate. 5-Hydroxyisourate + H2O <=> 5-Hydroxy-2-oxo-4-ureido-2,5-dihydro-1H-imidazole-5-carboxylate (R06601, EC 3.5.2.17). Catalysed by 5-hydroxyisourate hydrolase: uraH (STRCI_006463).
Step 4: 5-Hydroxy-2-oxo-4-ureido-2,5-dihydro-1H-imidazole-5-carboxylate => (S)-Allantoin. 5-Hydroxy-2-oxo-4-ureido-2,5-dihydro-1H-imidazole-5-carboxylate <=> (S)-Allantoin + CO2 (R06604, EC 4.1.1.97). Catalysed by 2-oxo-4-hydroxy-4-carboxy-5-ureidoimidazoline decarboxylase: STRCI_005028, uraD (STRCI_006462).
Step 5: (S)-Allantoin <=> Allantoate. (S)-Allantoin + H2O <=> Allantoate (R02425, EC 3.5.2.5). Catalysed by allantoinase: allB (STRCI_006495).
Step 6: Allantoate <=> Urea. Allantoate + H2O <=> (S)-Ureidoglycolate + Urea (R02422, EC 3.5.3.4). Catalysed by allantoicase: alc (STRCI_006496).

[Adenine ribonucleotide degradation, AMP => Urate (module M00958, partly present)]
Step 1: AMP => IMP. Reaction R00181. No gene is listed for this step.
Step 2: IMP => Inosine. IMP + H2O <=> Inosine + Orthophosphate (R01126, EC 3.1.3.5). Catalysed by 5'-nucleotidase: STRCI_003872; 5'-nucleotidase: STRCI_003207.
Step 3: From the substrate of step 1: AMP => Adenosine. AMP + H2O <=> Adenosine + Orthophosphate (R00183, EC 3.1.3.5). Catalysed by 5'-nucleotidase: STRCI_003872; 5'-nucleotidase: STRCI_003207.
Step 4: Adenosine => Inosine. Adenosine + H2O <=> Inosine + Ammonia (R01560, EC 3.5.4.4). Catalysed by adenosine deaminase: STRCI_000438, STRCI_004822, STRCI_005073; purine-nucleoside/S-methyl-5'-thioadenosine phosphorylase / adenosine deaminase: pgeF (STRCI_002289).
Step 5: Inosine <=> Hypoxanthine. Inosine + Orthophosphate <=> Hypoxanthine + alpha-D-Ribose 1-phosphate (R01863, EC 2.4.2.1). Catalysed by purine-nucleoside phosphorylase: STRCI_005100; purine-nucleoside/S-methyl-5'-thioadenosine phosphorylase / adenosine deaminase: pgeF.
Step 6: Hypoxanthine => Xanthine. Reaction R01768 or R01769. No gene is listed for this step.
Step 7: Xanthine => Urate. Reaction R02103 or R02107. No gene is listed for this step.

[Guanine ribonucleotide degradation, GMP => Urate (module M00959, partly present)]
Step 1: GMP => Guanosine. GMP + H2O <=> Guanosine + Orthophosphate (R01227, EC 3.1.3.5). Catalysed by 5'-nucleotidase: STRCI_003872; 5'-nucleotidase: STRCI_003207.
Step 2: Guanosine <=> Guanine. Guanosine + Orthophosphate <=> Guanine + alpha-D-Ribose 1-phosphate (R02147, EC 2.4.2.1). Catalysed by purine-nucleoside phosphorylase: STRCI_005100; purine-nucleoside/S-methyl-5'-thioadenosine phosphorylase / adenosine deaminase: pgeF.
Step 3: Guanine => Xanthine. Reaction R01676. No gene is listed for this step.
Step 4: Xanthine => Urate. Reaction R02103 or R02107. No gene is listed for this step.

[Further reactions]
- D-Ribose 5-phosphate => 5-Phospho-alpha-D-ribose 1-diphosphate. ATP + D-Ribose 5-phosphate <=> AMP + 5-Phospho-alpha-D-ribose 1-diphosphate (R01049, EC 2.7.6.1). Catalysed by ribose-phosphate pyrophosphokinase: STRCI_003492, STRCI_007350.
- 1-(5'-Phosphoribosyl)-5-amino-4-imidazolecarboxamide <=> 5-Amino-4-imidazolecarboxyamide. 1-(5'-Phosphoribosyl)-5-amino-4-imidazolecarboxamide + Diphosphate <=> 5-Amino-4-imidazolecarboxyamide + 5-Phospho-alpha-D-ribose 1-diphosphate (R04378, EC 2.4.2.7). Catalysed by adenine phosphoribosyltransferase: STRCI_001564.
- Adenine => Hypoxanthine. Adenine + H2O <=> Hypoxanthine + Ammonia (R01244, EC 3.5.4.2). Catalysed by adenine deaminase: STRCI_002827.
- Hypoxanthine => IMP. IMP + Diphosphate <=> Hypoxanthine + 5-Phospho-alpha-D-ribose 1-diphosphate (R01132, EC 2.4.2.8). Catalysed by hypoxanthine phosphoribosyltransferase: hpt (STRCI_004540).
- Adenine <=> Deoxyadenosine. Deoxyadenosine + Orthophosphate <=> Adenine + 2-Deoxy-D-ribose 1-phosphate (R02557, EC 2.4.2.1). Catalysed by purine-nucleoside phosphorylase: STRCI_005100.
- dAMP <=> dADP. ATP + dAMP <=> ADP + dADP (R01547, EC 2.7.4.3). Catalysed by adenylate kinase: STRCI_000648, STRCI_004868.
- dAMP <=> Deoxyadenosine. dAMP + H2O <=> Deoxyadenosine + Orthophosphate (R02088, EC 3.1.3.5). Catalysed by 5'-nucleotidase: STRCI_003872; 5'-nucleotidase: STRCI_003207.
- Deoxyadenosine => Deoxyinosine. Deoxyadenosine + H2O <=> Deoxyinosine + Ammonia (R02556, EC 3.5.4.4). Catalysed by adenosine deaminase: STRCI_000438, STRCI_004822, STRCI_005073.
- Deoxyinosine <=> Hypoxanthine. Deoxyinosine + Orthophosphate <=> Hypoxanthine + 2-Deoxy-D-ribose 1-phosphate (R02748, EC 2.4.2.1). Catalysed by purine-nucleoside phosphorylase: STRCI_005100.
- AMP <=> Adenine. AMP + Diphosphate <=> Adenine + 5-Phospho-alpha-D-ribose 1-diphosphate (R00190, EC 2.4.2.7). Catalysed by adenine phosphoribosyltransferase: STRCI_001564.
- Adenosine <=> AMP. ATP + Adenosine <=> ADP + AMP (R00185, EC 2.7.1.20). Catalysed by adenosine kinase: STRCI_002372.
- Adenosine <=> Adenine. Adenosine + Orthophosphate <=> Adenine + alpha-D-Ribose 1-phosphate (R01561, EC 2.4.2.1). Catalysed by purine-nucleoside phosphorylase: STRCI_005100; purine-nucleoside/S-methyl-5'-thioadenosine phosphorylase / adenosine deaminase: pgeF.
- Xanthine => Xanthosine 5'-phosphate. Xanthosine 5'-phosphate + Diphosphate <=> Xanthine + 5-Phospho-alpha-D-ribose 1-diphosphate (R02142, EC 2.4.2.8). Catalysed by hypoxanthine phosphoribosyltransferase: hpt.
- Xanthosine 5'-phosphate => Xanthosine. Xanthosine 5'-phosphate + H2O <=> Xanthosine + Orthophosphate (R02719, EC 3.1.3.5). Catalysed by 5'-nucleotidase: STRCI_003872; 5'-nucleotidase: STRCI_003207.
- Xanthosine <=> Xanthine. Xanthosine + Orthophosphate <=> Xanthine + alpha-D-Ribose 1-phosphate (R02297, EC 2.4.2.1). Catalysed by purine-nucleoside phosphorylase: STRCI_005100.
- Urea => HCO3- + Ammonia. Urea + 2 H2O <=> HCO3- + 2 Ammonia (R13420, EC 3.5.1.5). Catalysed by urease subunit alpha: STRCI_001157, STRCI_005705; urease subunit beta: STRCI_001158; urease subunit gamma: STRCI_001159; urease subunit gamma/beta: ureA (STRCI_005704).
- ADP => P1,P4-Bis(5'-adenosyl)tetraphosphate. ADP + ATP <=> Orthophosphate + P1,P4-Bis(5'-adenosyl)tetraphosphate (R00126, EC 2.7.7.53). Catalysed by ATP adenylyltransferase: STRCI_001580.
- ATP => 3',5'-Cyclic AMP. ATP <=> 3',5'-Cyclic AMP + Diphosphate (R00089, EC 4.6.1.1). Catalysed by adenylate cyclase: STRCI_005114; adenylate cyclase, class 2: cyaB (STRCI_007898).
- 3',5'-Cyclic AMP => AMP. 3',5'-Cyclic AMP + H2O <=> AMP (R00191, EC 3.1.4.53). Catalysed by 3',5'-cyclic-AMP phosphodiesterase: STRCI_003015.
- GMP => IMP. IMP + Ammonia + NADP+ <=> GMP + NADPH + H+ (R01134, EC 1.7.1.7). Catalysed by GMP reductase: STRCI_001512.
- Guanine => GMP. GMP + Diphosphate <=> Guanine + 5-Phospho-alpha-D-ribose 1-diphosphate (R01229, EC 2.4.2.8). Catalysed by hypoxanthine phosphoribosyltransferase: hpt.
- dGTP => dGMP. dGTP + H2O <=> dGMP + Diphosphate (R01855, EC 3.6.1.-). Catalysed by XTP/dITP diphosphohydrolase: rdgB (STRCI_003252).
- dGMP <=> Deoxyguanosine. dGMP + H2O <=> Deoxyguanosine + Orthophosphate (R01968, EC 3.1.3.5). Catalysed by 5'-nucleotidase: STRCI_003872; 5'-nucleotidase: STRCI_003207.
- dGMP <=> dGDP. ATP + dGMP <=> ADP + dGDP (R02090, EC 2.7.4.8). Catalysed by guanylate kinase: gmk.
- N6-Succino-2-amino-2'-deoxyadenylate => dZMP. N6-Succino-2-amino-2'-deoxyadenylate <=> dZMP + Fumarate (R12851, EC 4.3.2.2). Catalysed by adenylosuccinate lyase: purB.
- dZMP => dZDP. dZMP + ATP <=> dZDP + ADP (R12852, EC 2.7.4.8). Catalysed by guanylate kinase: gmk.
- dZDP => dZTP. dZDP + ATP <=> dZTP + ADP (R12853, EC 2.7.4.6). Catalysed by nucleoside-diphosphate kinase: ndk.
- Deoxyguanosine <=> Guanine. Deoxyguanosine + Orthophosphate <=> Guanine + 2-Deoxy-D-ribose 1-phosphate (R01969, EC 2.4.2.1). Catalysed by purine-nucleoside phosphorylase: STRCI_005100.
- dGTP => Deoxyguanosine. dGTP + H2O <=> Deoxyguanosine + Triphosphate (R01856, EC 3.1.5.1). Catalysed by dGTPase: STRCI_002732.
- GTP => Guanosine 3'-diphosphate 5'-triphosphate. ATP + GTP <=> AMP + Guanosine 3'-diphosphate 5'-triphosphate (R00429, EC 2.7.6.5). Catalysed by GTP diphosphokinase / guanosine-3',5'-bis(diphosphate) 3'-diphosphatase: STRCI_001563, STRCI_005981.
- Guanosine 3'-diphosphate 5'-triphosphate <=> Guanosine 3',5'-bis(diphosphate). Guanosine 3'-diphosphate 5'-triphosphate + H2O <=> Guanosine 3',5'-bis(diphosphate) + Orthophosphate (R03409, EC 3.6.1.11, 3.6.1.40). Catalysed by exopolyphosphatase / guanosine-5'-triphosphate,3'-diphosphate pyrophosphatase: STRCI_003454, STRCI_004587, STRCI_007407.
- Guanosine 3',5'-bis(diphosphate) <=> GDP. Guanosine 3',5'-bis(diphosphate) + H2O <=> GDP + Diphosphate (R00336, EC 3.1.7.2). Catalysed by GTP diphosphokinase / guanosine-3',5'-bis(diphosphate) 3'-diphosphatase: STRCI_001563, STRCI_005981.
- GTP => 3',5'-Cyclic GMP. GTP <=> 3',5'-Cyclic GMP + Diphosphate (R00434, EC 4.6.1.1). Catalysed by adenylate cyclase: STRCI_005114; adenylate cyclase, class 2: cyaB.
- IDP <=> ITP. ATP + IDP <=> ADP + ITP (R00722, EC 2.7.4.6). Catalysed by nucleoside-diphosphate kinase: ndk.
- ITP => IMP. ITP + H2O <=> IMP + Diphosphate (R00720, EC 3.6.1.66). Catalysed by XTP/dITP diphosphohydrolase: rdgB.
- alpha-D-Ribose 1-phosphate <=> D-Ribose 5-phosphate (R01057, EC 5.4.2.2). Catalysed by phosphoglucomutase: pgm (STRCI_007218).
- XTP => Xanthosine 5'-phosphate. XTP + H2O <=> Xanthosine 5'-phosphate + Diphosphate (R02720, EC 3.6.1.66). Catalysed by XTP/dITP diphosphohydrolase: rdgB.
- dIDP <=> dITP. ATP + dIDP <=> ADP + dITP (R03530, EC 2.7.4.6). Catalysed by nucleoside-diphosphate kinase: ndk.
- dITP => 2'-Deoxyinosine 5'-phosphate. dITP + H2O <=> 2'-Deoxyinosine 5'-phosphate + Diphosphate (R03531, EC 3.6.1.66). Catalysed by XTP/dITP diphosphohydrolase: rdgB.
- 2',3'-Cyclic AMP => 3'-AMP. 2',3'-Cyclic AMP + H2O <=> 3'-AMP (R03537, EC 3.1.4.16). Catalysed by 2',3'-cyclic-nucleotide 2'-phosphodiesterase / 3'-nucleotidase: STRCI_002200.
- 3'-AMP => Adenosine. 3'-AMP + H2O <=> Adenosine + Orthophosphate (R01562, EC 3.1.3.6). Catalysed by 2',3'-cyclic-nucleotide 2'-phosphodiesterase / 3'-nucleotidase: STRCI_002200.
- 2',3'-Cyclic GMP => Guanosine 3'-phosphate. 2',3'-Cyclic GMP + H2O <=> Guanosine 3'-phosphate (R05135, EC 3.1.4.16). Catalysed by 2',3'-cyclic-nucleotide 2'-phosphodiesterase / 3'-nucleotidase: STRCI_002200.
- Guanosine 3'-phosphate => Guanosine. Guanosine 3'-phosphate + H2O <=> Guanosine + Orthophosphate (R02148, EC 3.1.3.6). Catalysed by 2',3'-cyclic-nucleotide 2'-phosphodiesterase / 3'-nucleotidase: STRCI_002200.
- Sulfate => Adenylyl sulfate. ATP + Sulfate <=> Diphosphate + Adenylyl sulfate (R00529, EC 2.7.7.4). Catalysed by sulfate adenylyltransferase subunit 1: STRCI_002686, STRCI_006145, STRCI_006356; sulfate adenylyltransferase subunit 2: STRCI_002685, cysD (STRCI_006146), cysD (STRCI_006357).
- Adenylyl sulfate => 3'-Phosphoadenylyl sulfate. ATP + Adenylyl sulfate <=> ADP + 3'-Phosphoadenylyl sulfate (R00509, EC 2.7.1.25). Catalysed by adenylylsulfate kinase: cysC (STRCI_002684), cysC (STRCI_006147), cysC (STRCI_006358), STRCI_007656.
- Adenylyl sulfate => P1,P4-Bis(5'-adenosyl)tetraphosphate. Adenylyl sulfate + ATP <=> Sulfate + P1,P4-Bis(5'-adenosyl)tetraphosphate (R01618, EC 2.7.7.53). Catalysed by ATP adenylyltransferase: STRCI_001580.

[Compounds on the reference map, across all species]
ATP; ADP; CO2; Ammonia; AMP; GDP; Glycine; DNA; GTP; RNA; Glyoxylate; 3'-Phosphoadenylyl sulfate; Adenosine 3',5'-bisphosphate; Sulfate; L-Glutamine; ITP; Urea; IDP; D-Ribose 5-phosphate; 5-Phospho-alpha-D-ribose 1-diphosphate; IMP; dATP; GMP; Adenine; Carbamoyl phosphate; dADP; Oxalate; Adenosine; Adenylyl sulfate; Guanine; Hypoxanthine; dGTP; HCO3-; Inosine; ADP-ribose; Deoxyguanosine; dAMP; dGDP; dGMP; Urate; Xanthine; Guanosine; Allantoate; Deoxyadenosine; 3',5'-Cyclic AMP; (S)-Ureidoglycolate; alpha-D-Ribose 1-phosphate; Xanthosine 5'-phosphate; XTP; Oxalureate; 3',5'-Cyclic GMP; Guanosine 3',5'-bis(diphosphate); P1,P4-Bis(5'-adenosyl)tetraphosphate; P1,P4-Bis(5'-guanosyl) tetraphosphate; dIDP; dITP; 3'-AMP; Oxamate; Xanthosine; (S)-Ureidoglycine; (R)(-)-Allantoin; (S)-Allantoin; 2',3'-Cyclic AMP; N-Formiminoglycine; 5-Phosphoribosylamine; Aminoimidazole ribotide; Adenosine tetraphosphate; Inosine 5'-tetraphosphate; N6-(1,2-Dicarboxyethyl)-AMP; 5'-Phosphoribosylglycinamide; 5-Amino-4-imidazolecarboxyamide; 5'-Phosphoribosyl-N-formylglycinamide; P1,P4-Bis(5'-xanthosyl) tetraphosphate; Guanosine 3'-diphosphate 5'-triphosphate; 2-(Formamido)-N1-(5'-phosphoribosyl)acetamidine; 1-(5'-Phosphoribosyl)-5-amino-4-imidazolecarboxamide; 1-(5'-Phosphoribosyl)-5-formamido-4-imidazolecarboxamide; 1-(5-Phospho-D-ribosyl)-5-amino-4-imidazolecarboxylate; 1-(5'-Phosphoribosyl)-5-amino-4-(N-succinocarboxamide)-imidazole; 5-Aminoimidazole; Deoxyinosine; Urate-3-ribonucleoside; 5-Ureido-4-imidazole carboxylate; 5-Amino-4-imidazole carboxylate; Acetyl adenylate; Guanosine 3'-phosphate; 2',3'-Cyclic GMP; Imidazolone; 2'-Deoxyinosine 5'-phosphate; P1,P3-Bis(5'-adenosyl) triphosphate; 5'-Benzoylphosphoadenosine; 5'-Butyrylphosphoinosine; 5-Hydroxyisourate; 5-Hydroxy-2-oxo-4-ureido-2,5-dihydro-1H-imidazole-5-carboxylate; 5-Carboxyamino-1-(5-phospho-D-ribosyl)imidazole; N6-Succino-2-amino-2'-deoxyadenylate; dZMP; dZDP; dZTP; 8-Hydroxyadenine; 2,8-Dihydroxyadenine

[Modules complete in this genome]
- De novo purine biosynthesis, PRPP + glutamine => IMP (M00048)
- Adenine ribonucleotide biosynthesis, IMP => ADP,ATP (M00049)
- Guanine ribonucleotide biosynthesis, IMP => GDP,GTP (M00050)
- Deoxyribonucleotide biosynthesis, ADP/GDP/CDP/UDP => dATP/dGTP/dCTP/dUTP (M00053)
- PRPP biosynthesis, ribose-5P => PRPP (M00005)

[Related pathways]
- Pentose phosphate pathway; Arginine biosynthesis; Alanine, aspartate and glutamate metabolism; Glycine, serine and threonine metabolism; Histidine metabolism; Glyoxylate and dicarboxylate metabolism; Thiamine metabolism; Riboflavin metabolism; Folate biosynthesis
